Organism: Streptomyces buecherae. Proteins placed by automatic annotation (unreviewed entries).

Member: phosphatidylglycerol--prolipoprotein diacylglyceryl transferase (EC 2.5.1.145). Genes: lgt (HUT08_07200, A0A7H8N4V5)
  L-cysteinyl-[prolipoprotein] + a 1,2-diacyl-sn-glycero-3-phospho-(1'-sn-glycerol) = an S-1,2-diacyl-sn-glyceryl-L-cysteinyl-[prolipoprotein] + sn-glycerol 1-phosphate + H(+) [RHEA:56712]

Pathway: lipoprotein biosynthesis (diacylglyceryl transfer) (protein modification) in Streptomyces buecherae.
